LPS core biosynthesis in Actinobacillus ureae ATCC 25976

Class: Bacterial outer membrane biogenesis. Proteins placed by automatic annotation (unreviewed entries).

Member: D-glycero-beta-D-manno-heptose 1-phosphate adenylyltransferase (EC 2.7.7.70); D-glycero-beta-D-manno-heptose-7-phosphate kinase (EC 2.7.1.167). Genes: hldE (HMPREF0027_1639, E8KIH2)
  D-glycero-beta-D-manno-heptose 1-phosphate + ATP + H(+) = ADP-D-glycero-beta-D-manno-heptose + diphosphate [RHEA:27465]
  D-glycero-beta-D-manno-heptose 7-phosphate + ATP = D-glycero-beta-D-manno-heptose 1,7-bisphosphate + ADP + H(+) [RHEA:27473]
Member: lipid IVA 3-deoxy-D-manno-octulosonic acid transferase (EC 2.4.99.12). Genes: waaA (HMPREF0027_1752, E8KIT5)
  lipid IVA (E. coli) + CMP-3-deoxy-beta-D-manno-octulosonate = alpha-Kdo-(2->6)-lipid IVA (E. coli) + CMP + H(+) [RHEA:28066]
Member: 3-deoxy-D-manno-octulosonic acid kinase (EC 2.7.1.166). Genes: kdkA (HMPREF0027_1430, E8KHW3), kdkA (HMPREF0027_2256, E8KK89)
  an alpha-Kdo-(2->6)-lipid IVA + ATP = a 4-O-phospho-alpha-Kdo-(2->6)-lipid IVA + ADP + H(+) [RHEA:74271]
